Organism: Candidatus Pseudothioglobus singularis PS1. Proteins placed by automatic annotation (unreviewed entries).

Sub-pathway: dUMP from dCTP (dUTP route)
Step 1 of 2: dCTP deaminase (EC 3.5.4.13). Genes: dcd (W908_06535, A0A0M4M3B6)
  dCTP + H2O + H(+) = dUTP + NH4(+) [RHEA:22680]

Pathway: dUMP biosynthesis (pyrimidine metabolism) in Candidatus Pseudothioglobus singularis PS1.
